MapMan bin: Cell division > cell cycle organisation > chromosome segregation > kinetochore proteins > NDC80 outer kinetochore complex > component SPC25
Species: Solanum lycopersicum
Database: MapMan bin assignment (MapMan store resource 539)
Identifier: 13.2.3.3.2.3
Parent bin: Cell division > cell cycle organisation > chromosome segregation > kinetochore proteins > NDC80 outer kinetochore complex

Genes assigned to this bin (2):
- LOC101260147 (kinetochore protein SPC25 homolog)
- LOC101260628 (kinetochore protein SPC25 homolog)
